Pathway: Biosynthesis of vancomycin group antibiotics - Sphingomonas paeninsulae
KEGG pathway spha01055
Organism: Sphingomonas paeninsulae (Prokaryotes > Bacteria > Alphaproteobacteria > Sphingomonas)
Projected from a reference pathway through KEGG orthologs, so not all of it need apply to this organism.
Class: Metabolism > Metabolism of terpenoids and polyketides

[Reactions]
dTDP-glucose => dTDP-4-oxo-6-deoxy-D-glucose. dTDP-glucose <=> dTDP-4-oxo-6-deoxy-D-glucose + H2O (R06513, EC 4.2.1.46). Catalysed by dTDP-glucose 4,6-dehydratase: rfbB (D3Y57_09915).
(S)-4-Hydroxymandelate => 4-Hydroxyphenylglyoxylate. (S)-4-Hydroxymandelate + Oxygen <=> 4-Hydroxyphenylglyoxylate + Hydrogen peroxide (R06633, EC 1.1.3.46). Catalysed by 4-hydroxymandelate oxidase: D3Y57_07445.
